Organism: Corynebacterium glyciniphilum AJ 3170. Proteins placed by automatic annotation (unreviewed entries).

Sub-pathway: xanthine from guanine
Step 1 of 1: guanine deaminase (EC 3.5.4.3). Genes: guaD (CGLY_01775, X5DIE8)
  guanine + H2O + H(+) = xanthine + NH4(+) [RHEA:14665]

Pathway: guanine degradation (purine metabolism) in Corynebacterium glyciniphilum AJ 3170.
